# Sevir.8G145300 targets

Organism: Setaria viridis
Source: PlantRegMap
Method: promoter scan with the factor's binding motif, no further support

Genes with the motif in their promoter (167):
Sevir.1G002500, Sevir.1G059500, Sevir.1G072100, Sevir.1G086000, Sevir.1G106800, Sevir.1G119800, Sevir.1G130800, Sevir.1G134300, Sevir.1G172600, Sevir.1G276900, Sevir.1G332400, Sevir.1G349700, Sevir.1G373500, Sevir.2G003600, Sevir.2G010700, Sevir.2G012400, Sevir.2G012500, Sevir.2G051400, Sevir.2G056200, Sevir.2G056600, Sevir.2G071700, Sevir.2G082800, Sevir.2G090100, Sevir.2G090600, Sevir.2G108200,
Sevir.2G113600, Sevir.2G170300, Sevir.2G223000, Sevir.2G243000, Sevir.2G263300, Sevir.2G279700, Sevir.2G286200, Sevir.2G321800, Sevir.2G356200, Sevir.2G395200, Sevir.2G450200, Sevir.3G004500, Sevir.3G071800, Sevir.3G091100, Sevir.3G091200, Sevir.3G103900, Sevir.3G126800, Sevir.3G152300, Sevir.3G163000, Sevir.3G208200, Sevir.3G216600, Sevir.3G227600, Sevir.3G238900, Sevir.3G283100, Sevir.3G302800,
Sevir.3G302900, Sevir.3G305000, Sevir.3G306300, Sevir.3G346900, Sevir.3G349100, Sevir.3G370600, Sevir.3G384400, Sevir.3G384900, Sevir.3G385300, Sevir.3G420500, Sevir.4G001900, Sevir.4G055800, Sevir.4G055900, Sevir.4G090800, Sevir.4G091000, Sevir.4G108600, Sevir.4G135900, Sevir.4G152800, Sevir.4G172700, Sevir.4G198300, Sevir.4G212800, Sevir.4G219000, Sevir.4G240100, Sevir.4G250500, Sevir.4G274400,
Sevir.4G288600, Sevir.5G034500, Sevir.5G054900, Sevir.5G059700, Sevir.5G063800, Sevir.5G090900, Sevir.5G126300, Sevir.5G147100, Sevir.5G151800, Sevir.5G152800, Sevir.5G155600, Sevir.5G164000, Sevir.5G187700, Sevir.5G197000, Sevir.5G201100, Sevir.5G209900, Sevir.5G211800, Sevir.5G237000, Sevir.5G245800, Sevir.5G319000, Sevir.5G354600, Sevir.5G358600, Sevir.5G377700, Sevir.5G394900, Sevir.5G413700,
Sevir.5G439300, Sevir.6G054300, Sevir.6G071500, Sevir.6G091100, Sevir.6G092400, Sevir.6G116800, Sevir.6G117400, Sevir.6G128400, Sevir.6G162700, Sevir.6G162800, Sevir.6G181100, Sevir.6G192900, Sevir.6G196200, Sevir.6G239600, Sevir.7G008300, Sevir.7G028300, Sevir.7G067100, Sevir.7G073400, Sevir.7G073500, Sevir.7G079800, Sevir.7G106700, Sevir.7G124900, Sevir.7G126600, Sevir.7G146900, Sevir.7G158800,
Sevir.7G209700, Sevir.7G243300, Sevir.7G256900, Sevir.7G274900, Sevir.7G315500, Sevir.8G032300, Sevir.8G037300, Sevir.8G040900, Sevir.8G069100, Sevir.8G120000, Sevir.8G158000, Sevir.8G158700, Sevir.8G166600, Sevir.9G034500, Sevir.9G049900, Sevir.9G075600, Sevir.9G086300, Sevir.9G113700, Sevir.9G147800, Sevir.9G162500, Sevir.9G187400, Sevir.9G188800, Sevir.9G194300, Sevir.9G204200, Sevir.9G225600,
Sevir.9G232700, Sevir.9G236400, Sevir.9G308700, Sevir.9G324500, Sevir.9G328000, Sevir.9G336900, Sevir.9G344100, Sevir.9G353500, Sevir.9G377800, Sevir.9G386000, Sevir.9G394700, Sevir.9G412800, Sevir.9G475000, Sevir.9G489900, Sevir.9G495900, Sevir.9G573300, Sevir.9G576400
